Clusters of the STRING functional association network
Organism: Riemerella anatipestifer

Small ribosomal subunit, and Structural constituent of ribosome: rpsO, rpsP, rpsB, rpsI, rplM
Mostly uncharacterized, incl. YceI-like domain, and Sigma-70, region 4: pepN-2, soj, parB, AB406_2122, lepB, AB406_2125, wprA, sigV, AB406_2128, AB406_2129, AB406_2130
Mixed, incl. Signal peptide processing, and ParB/Sulfiredoxin superfamily: soj, parB, AB406_2122, lepB, AB406_2125
Mostly uncharacterized, incl. Thioredoxin-like, and Glucosamine-containing compound metabolic process: AB406_1843, AB406_1844, wbbL, zntR, AB406_1847, AB406_1848, AB406_1850, AB406_1851, AB406_1852, AB406_1853, AB406_1854
Mixed, incl. Glucosamine-containing compound metabolic process, and Putative DNA-binding domain superfamily: AB406_1844, wbbL, zntR, AB406_1847, AB406_1848
Mixed, incl. Phosphatase activity, and Thioredoxin-like superfamily: AB406_1850, AB406_1851, AB406_1852, AB406_1853, AB406_1854
Mixed, incl. dGTP metabolic process, and Cellular response to heat: AB406_0236, sugE, AB406_2087, dgt, salL
Mixed, incl. Intrinsic component of membrane, and Response to external stimulus: inlJ, AB406_0293, AB406_0294, AB406_0295, AB406_0303, bsn, AB406_0451, AB406_0667, AB406_0698, AB406_0699, AB406_0733, AB406_0810, AB406_0906, AB406_0952, AB406_1063, AB406_1064, rifL, sufE, AB406_1069, AB406_1106, AB406_1108, topA, AB406_1110, epsJ-2, AB406_1112, wecA, AB406_1114, ywqD, AB406_1165, AB406_1177, AB406_1291, ecoRIR, AB406_1365, AB406_1366, AB406_1401, AB406_1459, AB406_1531, yxlF, AB406_1543, AB406_1545, glgA, glmS, pkn1, AB406_1551, AB406_1552, AB406_1553, AB406_1705, AB406_2156, AB406_2157, AB406_2160, AB406_2161, AB406_2162, AB406_2209, AB406_2251, crcB, AB406_2267, AB406_2268, AB406_2292
Mostly uncharacterized, incl. Secretion system C-terminal sorting domain, and Regulation of cell shape: inlJ, AB406_0293, AB406_0294, AB406_0295, AB406_0303, bsn, AB406_0451, AB406_0667, AB406_0698, AB406_0699, AB406_0733, AB406_0810, AB406_0906, AB406_0952, AB406_1063, AB406_1064, rifL, sufE, AB406_1069, AB406_1106, AB406_1108, topA, AB406_1110, epsJ-2, AB406_1112, wecA, AB406_1114, ywqD, AB406_1165, AB406_1291, AB406_1401, AB406_1459, AB406_1531, yxlF, AB406_1545, pkn1, AB406_1551, AB406_1552, AB406_1553, AB406_1705, AB406_2156, AB406_2157, AB406_2160, AB406_2161, AB406_2162, AB406_2209, AB406_2251, AB406_2292
Mostly uncharacterized, incl. Secretion system C-terminal sorting domain, and C-type lectin fold: inlJ, AB406_0293, AB406_0294, AB406_0295, AB406_0303, bsn, AB406_0451, AB406_0667, AB406_0698, AB406_0699, AB406_0733, AB406_0810, AB406_0906, AB406_0952, AB406_1106, AB406_1108, topA, AB406_1110, epsJ-2, AB406_1112, wecA, AB406_1114, ywqD, AB406_1165, AB406_1291, AB406_1401, AB406_1459, AB406_1531, yxlF, AB406_1545, pkn1, AB406_1551, AB406_1552, AB406_1553, AB406_1705, AB406_2156, AB406_2157, AB406_2160, AB406_2161, AB406_2162, AB406_2209, AB406_2251, AB406_2292
Mostly uncharacterized, incl. Secretion system C-terminal sorting domain, and C-type lectin fold: inlJ, AB406_0293, AB406_0294, AB406_0295, AB406_0303, bsn, AB406_0451, AB406_0667, AB406_0698, AB406_0699, AB406_0733, AB406_0810, AB406_0906, AB406_0952, AB406_1165, AB406_1291, AB406_1401, AB406_1459, AB406_1531, yxlF, AB406_1545, pkn1, AB406_1551, AB406_1552, AB406_1553, AB406_1705, AB406_2156, AB406_2157, AB406_2160, AB406_2161, AB406_2162, AB406_2209, AB406_2251, AB406_2292
Mostly uncharacterized, incl. C-type lectin fold, and Outer membrane protein beta-barrel domain: AB406_0733, AB406_0810, AB406_0906, AB406_0952, AB406_1291, AB406_1459, AB406_1531, yxlF, AB406_1545, pkn1, AB406_1551, AB406_1552, AB406_1553, AB406_2156, AB406_2157, AB406_2160, AB406_2162, AB406_2209, AB406_2251
Mixed, incl. C-type lectin fold, and TPR repeat: AB406_0733, AB406_0810, AB406_1291, AB406_1459, AB406_1531, pkn1, AB406_1551, AB406_1552, AB406_1553, AB406_2160, AB406_2162, AB406_2209
Mixed, incl. C-type lectin fold, and TPR repeat: AB406_0810, pkn1, AB406_1551, AB406_1552, AB406_1553
Mixed, incl. Galactosidase activity, and Surface antigen D15-like: AB406_0303, AB406_0451, AB406_0667, AB406_0698, AB406_0699, AB406_1165, AB406_1401, AB406_1705, AB406_2161, AB406_2292
Mixed, incl. Surface antigen D15-like, and Long-chain fatty acid transporter activity: AB406_0303, AB406_0451, AB406_1165, AB406_1401, AB406_2161
Mixed, incl. EpsG family, and Ureohydrolase: topA, AB406_1110, epsJ-2, AB406_1112, wecA, AB406_1114, ywqD
Mixed, incl. Protein homodimerization activity, and Gfo/Idh/MocA-like oxidoreductase, N-terminal: AB406_1063, AB406_1064, rifL, sufE, AB406_1069
Mixed, incl. SIS domain, and DNA methylation on cytosine: ecoRIR, AB406_1365, AB406_1366, AB406_1543, glgA, glmS
Mixed, incl. Regulation of cell shape, and Cell division: AB406_0249, racE, ftsE, ftsZ, ftsA, AB406_0926, murC, murG, ftsW, murD, mraY, murE, penA, AB406_0934, rsmH, mraZ, mhpC-2, engB, AB406_0939, uppS, murA, murB, alr, AB406_1073, AB406_1074, AB406_1075, AB406_1077, gldH, mrcA, mreB, mreC, AB406_1236, spoVD, mrdB, ddl, mpl, AB406_1949, murF, AB406_2210, pbpG, AB406_2212, ftsX, uppP
Regulation of cell shape, and Cell division: AB406_0249, racE, ftsE, ftsZ, ftsA, AB406_0926, murC, murG, ftsW, murD, mraY, murE, penA, AB406_0934, rsmH, mraZ, mhpC-2, engB, AB406_0939, uppS, murA, murB, alr, mreB, mreC, AB406_1236, spoVD, mrdB, ddl, mpl, AB406_1949, murF, ftsX, uppP
Regulation of cell shape, and Reproduction: ftsZ, ftsA, AB406_0926, murC, murG, ftsW, murD, mraY, murE, penA, AB406_0934, rsmH, mraZ, murA, murB, alr, mreB, mreC, AB406_1236, spoVD, mrdB, ddl, mpl, AB406_1949, murF
Cell shape, and Mur ligase, central: ftsZ, ftsA, murC, murG, ftsW, murD, mraY, murE, penA, AB406_0934, rsmH, mraZ, murA, murB, alr, ddl, mpl, murF
Mur ligase, central, and Vancomycin resistance: ftsZ, ftsA, murC, murG, ftsW, murD, mraY, murE, penA, alr, ddl, mpl, murF
Mur ligase, central, and Vancomycin resistance: murC, murG, murD, mraY, murE, alr
Mixed, incl. Cell cycle protein, and Beta-lactamase, class-D active site: mreB, mreC, AB406_1236, spoVD, mrdB
Terpenoid backbone biosynthesis, and Cell gliding: AB406_0249, ftsE, uppS, ftsX, uppP
Mixed, incl. Cell gliding, and Transglycosylase: AB406_1073, AB406_1074, AB406_1075, AB406_1077, gldH, mrcA
Lipopolysaccharide biosynthesis, and ABC transporters: lolD, lolE, rlpA, lpxD, lpxA, lpxC, lpxD-2, AB406_0462, lpxK, kpsU, lpxB, AB406_0694, lpxH, kdsC, rssA, AB406_1021, lspA, AB406_1023, AB406_1124, waaA, lolE-2, lptB-2, AB406_1757, AB406_2117, kdsD, kdsA
Lipopolysaccharide biosynthesis, and Permease LptG/LptF-related: lpxD, lpxA, lpxC, lpxD-2, lpxK, kpsU, lpxB, AB406_0694, lpxH, kdsC, AB406_1124, waaA, lptB-2, AB406_1757, AB406_2117, kdsD, kdsA
Lipopolysaccharide biosynthesis: lpxD, lpxA, lpxC, lpxD-2, lpxK, kpsU, lpxB, lpxH, kdsC, waaA, kdsD, kdsA
Lipid A biosynthesis: lpxA, lpxC, lpxD-2, lpxK, lpxB, waaA
Mixed, incl. Lipoprotein, and DUF218 domain: rlpA, rssA, AB406_1021, lspA, AB406_1023
L28p-like, and Zinc-binding ribosomal protein: rpmE2, rpmF, rpmB, rpmG2, rpsU
Mixed, incl. Von Willebrand factor, type A, and Aerotolerance-related protein BatD: AB406_0155, AB406_0156, AB406_0157, AB406_0158, AB406_0159, AB406_0160, AB406_0161, AB406_0162, ravA, AB406_0164, AB406_0165, AB406_0167, AB406_0168, AB406_0169
Von Willebrand factor, type A, and Aerotolerance-related protein BatD: AB406_0159, AB406_0160, AB406_0161, AB406_0162, ravA
Mixed, incl. 50S ribosomal protein L30e-like, and Glycosyltransferase activity: AB406_0164, AB406_0165, AB406_0167, AB406_0168, AB406_0169
Mixed, incl. Type 1 protein exporter, and Side of membrane: estB, AB406_0547, AB406_0548, yheI, AB406_0830, AB406_0831, AB406_1536, AB406_1537, AB406_1538, truA, AB406_1540, yqjA
Mixed, incl. FMN-binding split barrel, and tRNA pseudouridine synthesis: AB406_1536, AB406_1537, AB406_1538, truA, yqjA
Mostly uncharacterized, incl. Peptidase M23, and Thioredoxin-like: fadH, yiaD-2, AB406_1240, ykfC, AB406_1242, cirA, AB406_1245, mepM, AB406_1500, AB406_1501, AB406_1502
